A KEGG organism pathway
Organism: Candidatus Rickettsia kotlanii (Prokaryotes > Bacteria > Alphaproteobacteria > Rickettsia)
The steps and any description are KEGG's general ones. This genome's genes are matched to them by orthology.
Only part of this genome's gene assignments is listed here.

Genes
* ligA (FLA4_01670): DNA ligase (NAD+) [K01972; EC 6.5.1.2]
* uvrD (FLA4_10140): ATP-dependent DNA helicase UvrD/PcrA/SRS2 [K03657; EC 5.6.2.4]
* uvrA (FLA4_03380): excinuclease ABC subunit A [K03701]
* uvrB (FLA4_06770): excinuclease ABC subunit B [K03702]
* uvrC (FLA4_12010): excinuclease ABC subunit C [K03703]
* mfd (FLA4_12400): transcription-repair coupling factor (superfamily II helicase) [K03723; EC 5.6.2.4]

The pathway described above: Nucleotide excision repair - Candidatus Rickettsia kotlanii
KEGG pathway rkt03420
Class: Genetic Information Processing > Replication and repair
